Protein lipoylation via endogenous pathway in Pseudoxanthomonas taiwanensis J19

Class: Protein modification. Proteins placed by automatic annotation (unreviewed entries).

Sub-pathway: protein N(6)-(lipoyl)lysine from octanoyl-[acyl-carrier-protein]
Step 1 of 2: lipoyl(octanoyl) transferase (EC 2.3.1.181). Genes: lipB (L613_000100000610, A0A562E8A6)
  octanoyl-[ACP] + L-lysyl-[protein] = N(6)-octanoyl-L-lysyl-[protein] + holo-[ACP] + H(+) [RHEA:17665]
Step 2 of 2: lipoyl synthase (EC 2.8.1.8). Genes: lipA (L613_000100000620, A0A562E7I2)
  [[Fe-S] cluster scaffold protein carrying a second [4Fe-4S](2+) cluster] + N(6)-octanoyl-L-lysyl-[protein] + 2 oxidized [2Fe-2S]-[ferredoxin] + 2 S-adenosyl-L-methionine + 4 H(+) = [[Fe-S] cluster scaffold protein] + N(6)-[(R)-dihydrolipoyl]-L-lysyl-[protein] + 4 Fe(3+) + 2 hydrogen sulfide + 2 5'-deoxyadenosine + 2 L-methionine + 2 reduced [2Fe-2S]-[ferredoxin] [RHEA:16585]
